XMP biosynthesis via de novo pathway in Lepidothrix coronata

Class: Purine metabolism. Proteins placed by automatic annotation (unreviewed entries).

Sub-pathway: XMP from IMP
Step 1 of 1: IMP dehydrogenase (EC 1.1.1.205). Genes: IMPDH2 (A0A6J0HNA1), LOC108510290 (A0A6J0J8Z9)
  IMP + NAD(+) + H2O = XMP + NADH + H(+) [RHEA:11708]
